Adenosylcobalamin biosynthesis in Mesobacillus subterraneus

Class: Cofactor biosynthesis. Proteins placed by automatic annotation (unreviewed entries).

Sub-pathway: adenosylcobalamin from cob(II)yrinate a,c-diamide
Step 2 of 7: corrinoid adenosyltransferase (EC 2.5.1.17). Genes: UB32_11835 (A0A0D6Z7S4), UB32_02060 (A0A0D6ZER9)
  2 cob(II)yrinate a,c diamide + reduced [electron-transfer flavoprotein] + 2 ATP = 2 adenosylcob(III)yrinate a,c-diamide + 2 triphosphate + oxidized [electron-transfer flavoprotein] + 3 H(+) [RHEA:11528]
  2 cob(II)alamin + reduced [electron-transfer flavoprotein] + 2 ATP = 2 adenosylcob(III)alamin + 2 triphosphate + oxidized [electron-transfer flavoprotein] + 3 H(+) [RHEA:28671]
Step 5 of 7: adenosylcobinamide-phosphate guanylyltransferase (EC 2.7.7.62); adenosylcobinamide kinase (EC 2.7.1.156). Genes: UB32_02035 (A0A0D6ZER5)
  adenosylcob(III)inamide phosphate + GTP + H(+) = adenosylcob(III)inamide-GDP + diphosphate [RHEA:22712]
  adenosylcob(III)inamide + GTP = adenosylcob(III)inamide phosphate + GDP + H(+) [RHEA:15765]
  adenosylcob(III)inamide + ATP = adenosylcob(III)inamide phosphate + ADP + H(+) [RHEA:15769]
Step 7 of 7: adenosylcobinamide-GDP ribazoletransferase (EC 2.7.8.26). Genes: cobS (UB32_02045, A0A0D6ZG37)
  alpha-ribazole 5'-phosphate + adenosylcob(III)inamide-GDP = adenosylcob(III)alamin 5'-phosphate + GMP + H(+) [RHEA:23560]
  alpha-ribazole + adenosylcob(III)inamide-GDP = adenosylcob(III)alamin + GMP + H(+) [RHEA:16049]

Not placed at a step:
Member: threonine-phosphate decarboxylase (EC 4.1.1.81). Genes: UB32_02030 (A0A0D6ZE72)
  O-phospho-L-threonine + H(+) = (R)-1-aminopropan-2-yl phosphate + CO2 [RHEA:11492]
Other members. Genes: cobD (UB32_02025, A0A0D6ZCP1), cobQ (UB32_02040, A0A0D6ZDG8), UB32_02055 (A0A0D6ZE79)
